Organism: Gordonia malaquae NBRC 108250. Proteins placed by automatic annotation (unreviewed entries).

Member: 3-hydroxyisobutyrate dehydrogenase (EC 1.1.1.31). Genes: mmsB (GM1_011_01400, M3TE78)
  3-hydroxy-2-methylpropanoate + NAD(+) = 2-methyl-3-oxopropanoate + NADH + H(+) [RHEA:17681]

Pathway: L-valine degradation (amino-acid degradation) in Gordonia malaquae NBRC 108250.
